Organism: Thiocystis violascens DSM 198. Proteins placed by automatic annotation (unreviewed entries).

Sub-pathway: 2-oxobutanoate from L-threonine
Step 1 of 1: threonine ammonia-lyase (EC 4.3.1.19). Genes: ilvA (Thivi_3675, U3GKG9)
  L-threonine = 2-oxobutanoate + NH4(+) [RHEA:22108]

Sub-pathway: L-isoleucine from 2-oxobutanoate
Step 1 of 4: acetolactate synthase (EC 2.2.1.6). Genes: Thivi_1003 (I3Y7R6), Thivi_1004 (I3Y7R7), Thivi_2146 (I3YAS8)
  2 pyruvate + H(+) = (2S)-2-acetolactate + CO2 [RHEA:25249]
Step 2 of 4: ketol-acid reductoisomerase (NADP(+)) (EC 1.1.1.86); ketol-acid reductoisomerase [NAD(P)(+)] (EC 1.1.1.383). Genes: ilvC (Thivi_0995, I3Y7R0)
  (2R)-2,3-dihydroxy-3-methylbutanoate + NADP(+) = (2S)-2-acetolactate + NADPH + H(+) [RHEA:22068]
  (2R,3R)-2,3-dihydroxy-3-methylpentanoate + NADP(+) = (S)-2-ethyl-2-hydroxy-3-oxobutanoate + NADPH + H(+) [RHEA:13493]
Step 3 of 4: dihydroxy-acid dehydratase (EC 4.2.1.9). Genes: ilvD (Thivi_1905, I3YA55)
  (2R,3R)-2,3-dihydroxy-3-methylpentanoate = (S)-3-methyl-2-oxopentanoate + H2O [RHEA:27694]
  (2R)-2,3-dihydroxy-3-methylbutanoate = 3-methyl-2-oxobutanoate + H2O [RHEA:24809]
Step 4 of 4: branched-chain-amino-acid transaminase (EC 2.6.1.42). Genes: ilvE (Thivi_0737, I3Y722)
  L-isoleucine + 2-oxoglutarate = (S)-3-methyl-2-oxopentanoate + L-glutamate [RHEA:24801]
  L-leucine + 2-oxoglutarate = 4-methyl-2-oxopentanoate + L-glutamate [RHEA:18321]
  L-valine + 2-oxoglutarate = 3-methyl-2-oxobutanoate + L-glutamate [RHEA:24813]

Pathway: L-isoleucine biosynthesis (amino-acid biosynthesis) in Thiocystis violascens DSM 198.
